Protein biosynthesis > organelle machinery > plastidial ribosome > small ribosomal subunit proteome
Olea europaea, MapMan bin assignment (PLAZA 5.0)

Identifier: 17.7.2.2
Parent bin: Protein biosynthesis > organelle machinery > plastidial ribosome
Child terms with annotated genes: Protein biosynthesis > organelle machinery > plastidial ribosome > small ribosomal subunit proteome > component psRPS1 (1); Protein biosynthesis > organelle machinery > plastidial ribosome > small ribosomal subunit proteome > component psRPS10 (2); Protein biosynthesis > organelle machinery > plastidial ribosome > small ribosomal subunit proteome > component psRPS11 (1); Protein biosynthesis > organelle machinery > plastidial ribosome > small ribosomal subunit proteome > component psRPS13 or mtRPS13 (3); Protein biosynthesis > organelle machinery > plastidial ribosome > small ribosomal subunit proteome > component psRPS14 (2); Protein biosynthesis > organelle machinery > plastidial ribosome > small ribosomal subunit proteome > component psRPS15 (1); Protein biosynthesis > organelle machinery > plastidial ribosome > small ribosomal subunit proteome > component psRPS17 (1); Protein biosynthesis > organelle machinery > plastidial ribosome > small ribosomal subunit proteome > component psRPS20 (2); Protein biosynthesis > organelle machinery > plastidial ribosome > small ribosomal subunit proteome > component psRPS21 or mtRPS21 (5); Protein biosynthesis > organelle machinery > plastidial ribosome > small ribosomal subunit proteome > component psPSRP2 (1); Protein biosynthesis > organelle machinery > plastidial ribosome > small ribosomal subunit proteome > component psPSRP3 (3); Protein biosynthesis > organelle machinery > plastidial ribosome > small ribosomal subunit proteome > component psPSRP4 (2); Protein biosynthesis > organelle machinery > plastidial ribosome > small ribosomal subunit proteome > component psRPS3 (1); Protein biosynthesis > organelle machinery > plastidial ribosome > small ribosomal subunit proteome > component psRPS4 (2); Protein biosynthesis > organelle machinery > plastidial ribosome > small ribosomal subunit proteome > component psRPS5 (1); Protein biosynthesis > organelle machinery > plastidial ribosome > small ribosomal subunit proteome > component psRPS6 (1); Protein biosynthesis > organelle machinery > plastidial ribosome > small ribosomal subunit proteome > component psRPS7 (3)

Protein biosynthesis > organelle machinery > plastidial ribosome > small ribosomal subunit proteome > component psRPS1 (1):
- Oeu052155.2

Protein biosynthesis > organelle machinery > plastidial ribosome > small ribosomal subunit proteome > component psRPS10 (2):
Oeu049351.1, Oeu057089.1

Protein biosynthesis > organelle machinery > plastidial ribosome > small ribosomal subunit proteome > component psRPS11 (1):
- Oeu028770.1

Protein biosynthesis > organelle machinery > plastidial ribosome > small ribosomal subunit proteome > component psRPS13 or mtRPS13 (3):
Oeu005371.1 Oeu030031.1 Oeu041040.1

Protein biosynthesis > organelle machinery > plastidial ribosome > small ribosomal subunit proteome > component psRPS14 (2):
Oeu017222.1 Oeu062844.1

Protein biosynthesis > organelle machinery > plastidial ribosome > small ribosomal subunit proteome > component psRPS15 (1):
- Oeu058352.1

Protein biosynthesis > organelle machinery > plastidial ribosome > small ribosomal subunit proteome > component psRPS17 (1):
Oeu033507.1

Protein biosynthesis > organelle machinery > plastidial ribosome > small ribosomal subunit proteome > component psRPS20 (2):
- Oeu037371.1
- Oeu051088.1

Protein biosynthesis > organelle machinery > plastidial ribosome > small ribosomal subunit proteome > component psRPS21 or mtRPS21 (5):
Oeu044613.1 Oeu011964.1 Oeu011963.1 Oeu011754.1 Oeu022067.1

Protein biosynthesis > organelle machinery > plastidial ribosome > small ribosomal subunit proteome > component psPSRP2 (1):
Oeu047543.1

Protein biosynthesis > organelle machinery > plastidial ribosome > small ribosomal subunit proteome > component psPSRP3 (3):
Oeu003405.1 Oeu050369.1 Oeu036198.1

Protein biosynthesis > organelle machinery > plastidial ribosome > small ribosomal subunit proteome > component psPSRP4 (2):
- Oeu025646.1
- Oeu028599.1

Protein biosynthesis > organelle machinery > plastidial ribosome > small ribosomal subunit proteome > component psRPS3 (1):
- Oeu062830.1

Protein biosynthesis > organelle machinery > plastidial ribosome > small ribosomal subunit proteome > component psRPS4 (2):
- Oeu012806.1
- Oeu062838.1

Protein biosynthesis > organelle machinery > plastidial ribosome > small ribosomal subunit proteome > component psRPS5 (1):
Oeu029361.1

Protein biosynthesis > organelle machinery > plastidial ribosome > small ribosomal subunit proteome > component psRPS6 (1):
Oeu061337.1

Protein biosynthesis > organelle machinery > plastidial ribosome > small ribosomal subunit proteome > component psRPS7 (3):
- Oeu012824.1
- Oeu038564.1
- Oeu054715.1
